One subsystem of Gut microbiome atlas model msp_0417, a genome-scale metabolic model of unclassified Alistipes (metagenomic species pangenome msp_0417): 15 reactions.
The model file names no subsystems; reactions are grouped by the subsystem or pathway that their identifiers have in BiGG, VMH, KEGG or MetaCyc, so a group may be only a fragment of its pathway.

1. 2,5-dioxopentanoate:NADP+ 5-oxidoreductase, EC 1.2.1.26
   H2O + NADP + 2,5-Dioxopentanoate → NADPH + 2-Oxoglutarate + 2 H+  (cytosol)

2. UDPglucose:NAD+ oxidoreductase, EC 1.1.1.22
   H2O + 2 NAD + UDP-glucose → 2 NADH + 3 H+ + UDPglucuronate  (cytosol)

3. D-xylose:NADP+ 1-oxidoreductase, EC 1.1.1.179
   NADP + Xylose ⇌ NADPH + H+ + D-Xylonolactone  (cytosol)

4. D-Xylose ketol-isomerase, EC 5.3.1.5
   Xylose ⇌ D-Lyxulose  (cytosol)

5. ATP:D-xylulose 5-phosphotransferase, EC 2.7.1.17
   ATP + D-Lyxulose → ADP + D-Xylulose5-phosphate  (cytosol)

6. D-Altronate hydro-lyase, EC 4.2.1.7
   D-Altronate → H2O + 2-keto-3-deoxygluconate  (cytosol)

7. Ribitol:NAD+ 2-oxidoreductase, EC 1.1.1.56
   NADH + H+ + D-Ribulose → NAD + Ribitol  (cytosol)

8. D-Altronate:NAD+ 3-oxidoreductase, EC 1.1.1.58
   NAD + D-Altronate ⇌ NADH + H+ + D-Tagaturonate  (cytosol)

9. D-Galacturonate ketol-isomerase, EC 5.3.1.12
   D-Galacturonate ⇌ D-Tagaturonate  (cytosol)

10. 5-Dehydro-4-deoxy-D-glucuronate ketol-isomerase, EC 5.3.1.17
   5-Dehydro-4-deoxy-D-glucuronate ⇌ 2,5-Diketo-3-deoxy-D-gluconate  (cytosol)

11. 2-Dehydro-3-deoxy-D-gluconate:NAD+ 5-oxidoreductase, EC 1.1.1.125, 1.1.1.127
   NADH + H+ + 2,5-Diketo-3-deoxy-D-gluconate → NAD + 2-keto-3-deoxygluconate  (cytosol)

12. D-mannonate hydro-lyase, EC 4.2.1.8
   D-Mannonate → H2O + 2-keto-3-deoxygluconate  (cytosol)

13. rxn05122, EC 3.2.1.67
   H2O + Digalacturonate → 2 D-Galacturonate  (cytosol)

14. beta-D-Glucuronoside glucuronosohydrolase, EC 3.2.1.31
   H2O + Glucuronide → Alcohol + Glucuronate  (cytosol)

15. D-Glucuronate ketol-isomerase, EC 5.3.1.12
   Glucuronate ⇌ D-Fructuronate  (cytosol)

Subsystem: Pentose and glucuronate interconversions